Molybdopterin biosynthesis in Physeter macrocephalus

Class: Cofactor biosynthesis. Proteins placed by automatic annotation (unreviewed entries).

Member: molybdopterin synthase (EC 2.8.1.12). Genes: MOCS2 (A0A2Y9FXY7)
  2 [molybdopterin-synthase sulfur-carrier protein]-C-terminal-Gly-aminoethanethioate + cyclic pyranopterin phosphate + H2O = molybdopterin + 2 [molybdopterin-synthase sulfur-carrier protein]-C-terminal Gly-Gly + 2 H(+) [RHEA:26333]
Member: molybdopterin molybdotransferase (EC 2.10.1.1); molybdopterin adenylyltransferase (EC 2.7.7.75). Genes: GPHN (A0A2Y9TJN6)
  adenylyl-molybdopterin + molybdate = Mo-molybdopterin + AMP + H(+) [RHEA:35047]
  molybdopterin + ATP + H(+) = adenylyl-molybdopterin + diphosphate [RHEA:31331]
Member: molybdopterin-synthase adenylyltransferase (EC 2.7.7.80); molybdopterin synthase sulfurtransferase (EC 2.8.1.11). Genes: MOCS3 (A0A2Y9FPF4), LOC102975640 (A0A2Y9T9R0)
  [molybdopterin-synthase sulfur-carrier protein]-C-terminal Gly-Gly + ATP + H(+) = [molybdopterin-synthase sulfur-carrier protein]-C-terminal Gly-Gly-AMP + diphosphate [RHEA:43616]
  [molybdopterin-synthase sulfur-carrier protein]-C-terminal Gly-Gly-AMP + S-sulfanyl-L-cysteinyl-[cysteine desulfurase] + AH2 = [molybdopterin-synthase sulfur-carrier protein]-C-terminal-Gly-aminoethanethioate + L-cysteinyl-[cysteine desulfurase] + A + AMP + 2 H(+) [RHEA:48612]
Member: cyclic pyranopterin monophosphate synthase (EC 4.6.1.17); GTP 3',8-cyclase (EC 4.1.99.22). Genes: MOCS1 (A0A2Y9FTG7)
  (8S)-3',8-cyclo-7,8-dihydroguanosine 5'-triphosphate = cyclic pyranopterin phosphate + diphosphate [RHEA:49580]
  GTP + AH2 + S-adenosyl-L-methionine = (8S)-3',8-cyclo-7,8-dihydroguanosine 5'-triphosphate + 5'-deoxyadenosine + L-methionine + A + H(+) [RHEA:49576]
Other members. Genes: LOC102979163 (A0A2Y9SU92)
